Cofactor and Prosthetic Group Biosynthesis in Actinoalloteichus hoggarensis DSM 45943
Subsystem of EMBL GEMs Actinoalloteichus hoggarensis DSM 45943, a genome-scale metabolic model of Actinoalloteichus hoggarensis DSM 45943. It holds 120 reactions and 113 genes.
The model file names no subsystems; reactions are grouped by the subsystem or pathway that their identifiers have in BiGG, VMH, KEGG or MetaCyc, so a group may be only a fragment of its pathway.

1. Acyl-carrier protein synthase (ACPS1), EC 2.7.8.7
   Apoprotein + CoA -> Acyl carrier protein + H+ + Adenosine 3',5'-bisphosphate  (cytosol)
   Genes: WP_093943647.1

2. 4-amino-4-deoxychorismate synthase (ADCS), EC 2.6.1.85
   Chorismate + L-Glutamine -> 4-amino-4-deoxychorismate + L-Glutamate  (cytosol)
   Genes: WP_093939553.1 and WP_093940036.1

3. 4-aminobenzoate synthase (ADCL), EC 4.1.3.38
   4-amino-4-deoxychorismate -> 4-Aminobenzoate + H+ + Pyruvate  (cytosol)
   Genes: WP_093941341.1 or WP_093943826.1

4. Dihydropteroate synthase (DHPS2), EC 2.5.1.15
   4-Aminobenzoate + 6-hydroxymethyl-dihydropterin pyrophosphate -> Dihydropteroate + Diphosphate  (cytosol)
   Genes: WP_093944055.1 or WP_093944148.1

5. Dihydrofolate synthase (DHFS), EC 6.3.2.17
   ATP + Dihydropteroate + L-Glutamate -> ADP + 7,8-Dihydrofolate + H+ + Phosphate  (cytosol)
   Genes: WP_093940721.1

6. Dihydrofolate reductase (DHFR), EC 1.5.1.3
   7,8-Dihydrofolate + H+ + NADPH <-> NADP+ + 5,6,7,8-Tetrahydrofolate  (cytosol)

7. 1-deoxy-D-xylulose 5-phosphate synthase (DXPS), EC 2.2.1.7
   Glyceraldehyde 3-phosphate + H+ + Pyruvate -> CO2 + 1-deoxy-D-xylulose 5-phosphate  (cytosol)
   Genes: WP_093944268.1

8. 1-deoxy-D-xylulose reductoisomerase (DXPRIi), EC 1.1.1.267
   1-deoxy-D-xylulose 5-phosphate + H+ + NADPH -> 2-C-methyl-D-erythritol 4-phosphate + NADP+  (cytosol)
   Genes: WP_093944284.1

9. 2-C-methyl-D-erythritol 4-phosphate cytidylyltransferase (MEPCT), EC 2.7.7.60
   2-C-methyl-D-erythritol 4-phosphate + CTP + H+ -> 4-(cytidine 5'-diphospho)-2-C-methyl-D-erythritol + Diphosphate  (cytosol)
   Genes: WP_093939787.1

10. 4-(cytidine 5'-diphospho)-2-C-methyl-D-erythritol kinase (CDPMEK), EC 2.7.1.148
   4-(cytidine 5'-diphospho)-2-C-methyl-D-erythritol + ATP -> 2-phospho-4-(cytidine 5'-diphospho)-2-C-methyl-D-erythritol + ADP + H+  (cytosol)
   Genes: WP_093940061.1

11. 2-C-methyl-D-erythritol 2,4-cyclodiphosphate synthase (MECDPS), EC 4.6.1.12
   2-phospho-4-(cytidine 5'-diphospho)-2-C-methyl-D-erythritol -> 2-C-methyl-D-erythritol 2,4-cyclodiphosphate + CMP  (cytosol)
   Genes: WP_093939788.1

12. 2C-methyl-D-erythritol 2,4 cyclodiphosphate dehydratase (MECDPDH2)
   2-C-methyl-D-erythritol 2,4-cyclodiphosphate + NADH -> 1-hydroxy-2-methyl-2-(E)-butenyl 4-diphosphate + H2O + NAD+  (cytosol)
   Genes: WP_093940860.1

13. 1-hydroxy-2-methyl-2-(E)-butenyl 4-diphosphate reductase (dmpp) (DMPPS), EC 1.17.1.2
   H+ + 1-hydroxy-2-methyl-2-(E)-butenyl 4-diphosphate + NADH -> Dimethylallyl diphosphate + H2O + NAD+  (cytosol)
   Genes: WP_093941115.1 or WP_093944132.1

14. Dimethylallyltranstransferase (DMATT), EC 2.5.1.1
   Dimethylallyl diphosphate + Isopentenyl diphosphate -> Geranyl diphosphate + Diphosphate  (cytosol)
   Genes: WP_093939925.1 or WP_093941037.1

15. Geranyltranstransferase (GRTT), EC 2.5.1.10
   Geranyl diphosphate + Isopentenyl diphosphate -> Farnesyl diphosphate + Diphosphate  (cytosol)
   Genes: WP_093939925.1 or WP_093941039.1

16. Octaprenyl pyrophosphate synthase (OCTDPS), EC 2.5.1.90
   Farnesyl diphosphate + 5 Isopentenyl diphosphate -> All-trans-Octaprenyl diphosphate + 5 Diphosphate  (cytosol)
   Genes: WP_093939925.1

17. 1,4-dihydroxy-2-naphthoate octaprenyltransferase (DHNAOT)
   1,4-Dihydroxy-2-naphthoate + All-trans-Octaprenyl diphosphate -> 2-Demethylmenaquinone 8 + CO2 + H+ + Diphosphate  (cytosol)
   Genes: WP_093939907.1

18. S-adenosylmethione:2-demethylmenaquinone methyltransferase (AMMQT8_2)
   2-Demethylmenaquinone 8 + S-Adenosyl-L-methionine -> S-Adenosyl-L-homocysteine + H+ + Menaquinone 8  (cytosol)
   Genes: WP_093942150.1 or WP_093942521.1 or WP_093944178.1

19. Isopentenyl-diphosphate D-isomerase (IPDDI), EC 5.3.3.2
   Isopentenyl diphosphate <-> Dimethylallyl diphosphate  (cytosol)
   Genes: WP_093939847.1 or WP_093940727.1

20. 1-hydroxy-2-methyl-2-(E)-butenyl 4-diphosphate reductase (ipdp) (IPDPS), EC 1.17.1.2
   H+ + 1-hydroxy-2-methyl-2-(E)-butenyl 4-diphosphate + NADH -> H2O + Isopentenyl diphosphate + NAD+  (cytosol)
   Genes: WP_093941115.1 or WP_093944132.1

21. Pyridoxine 5'-phosphate synthase (PDX5PS)
   1-deoxy-D-xylulose 5-phosphate + NAD+ + O-Phospho-4-hydroxy-L-threonine -> CO2 + H+ + 2 H2O + NADH + Pyridoxine 5'-phosphate + Phosphate  (cytosol)
   Genes: WP_093944144.1

22. Pyridoxine 5'-phosphate oxidase (PDX5POi), EC 1.4.3.5
   O2 + Pyridoxine 5'-phosphate -> Hydrogen peroxide + Pyridoxal 5'-phosphate  (cytosol)
   Genes: WP_093943697.1

23. D-alanine transaminase (ALATA_D2)
   D-Alanine + Pyridoxal 5'-phosphate -> Pyridoxamine 5'-phosphate + Pyruvate  (cytosol)

24. Hypothetical enyme (HYPOE), EC 3.1.3.74
   H2O + Pyridoxamine 5'-phosphate -> Phosphate + Pyridoxamine  (cytosol)
   Genes: WP_093943719.1

25. Pyridoxamine 5'-phosphate oxidase (PYAM5PO), EC 1.4.3.5
   H2O + O2 + Pyridoxamine 5'-phosphate -> Hydrogen peroxide + Ammonium + Pyridoxal 5'-phosphate  (cytosol)
   Genes: WP_093943697.1

26. Pyridoxal 5-phosphate phosphatase (PYDXPP), EC 3.1.3.74
   H2O + Pyridoxal 5'-phosphate -> Phosphate + Pyridoxal  (cytosol)
   Genes: WP_093943719.1 or WP_093944024.1

27. Pyridoxal kinase (PYDXK), EC 2.7.1.35
   ATP + Pyridoxal -> ADP + H+ + Pyridoxal 5'-phosphate  (cytosol)

28. Pyridoxine 5-phosphate phosphatase (PDXPP), EC 3.1.3.74
   H2O + Pyridoxine 5'-phosphate -> Phosphate + Pyridoxine  (cytosol)
   Genes: WP_093943719.1

29. Thiazole phosphate synthesis (THZPSN)
   ATP + L-Cysteine + 1-deoxy-D-xylulose 5-phosphate + L-Tyrosine -> 4-Methyl-5-(2-phosphoethyl)-thiazole + L-Alanine + AMP + CO2 + H+ + H2O + Diphosphate + 4-Hydroxy-benzyl alcohol  (cytosol)
   Genes: WP_093939818.1 or WP_093944069.1

30. Thiamine-phosphate diphosphorylase (TMPPP), EC 2.5.1.3
   2-Methyl-4-amino-5-hydroxymethylpyrimidine diphosphate + 4-Methyl-5-(2-phosphoethyl)-thiazole + H+ -> Diphosphate + Thiamin monophosphate  (cytosol)
   Genes: WP_093939820.1

31. Thiamine-phosphate kinase (TMPK), EC 2.7.4.16
   ATP + Thiamin monophosphate -> ADP + Thiamine diphosphate  (cytosol)
   Genes: WP_093944753.1

32. 2-oxoglutarate decarboxylase (OXGDC2), EC 4.1.1.71
   2-Oxoglutarate + H+ + Thiamine diphosphate -> CO2 + Succinate semialdehyde-thiamin diphosphate anion  (cytosol)
   Genes: WP_093939909.1

33. 2-succinyl-6-hydroxy-2,4-cyclohexadiene 1-carboxylate synthase (SHCHCS2)
   Isochorismate + Succinate semialdehyde-thiamin diphosphate anion -> 2-Succinyl-6-hydroxy-2,4-cyclohexadiene-1-carboxylate + Pyruvate + Thiamine diphosphate  (cytosol)
   Genes: WP_093939909.1

34. O-succinylbenzoate-CoA synthase (SUCBZS), EC 4.2.1.113
   2-Succinyl-6-hydroxy-2,4-cyclohexadiene-1-carboxylate -> H2O + O-Succinylbenzoate  (cytosol)
   Genes: WP_093944656.1

35. O-succinylbenzoate-CoA ligase (SUCBZL), EC 6.2.1.26
   ATP + CoA + O-Succinylbenzoate -> AMP + Diphosphate + O-Succinylbenzoyl-CoA  (cytosol)
   Genes: WP_093940542.1 or WP_093944085.1

36. 1,4-dihydroxy-2-napthoyl-CoA synthase (DHNCOAS)
   H+ + O-Succinylbenzoyl-CoA -> 1,4-dihydroxy-2-napthoyl-CoA + H2O  (cytosol)
   Genes: WP_093939908.1

37. 1,4-dihydroxy-2-napthoyl-CoA thioesterase (DHNCOAT)
   1,4-dihydroxy-2-napthoyl-CoA + H2O -> CoA + 1,4-Dihydroxy-2-naphthoate + H+  (cytosol)

38. Naphthoate synthase (NPHS), EC 4.1.3.36
   O-Succinylbenzoyl-CoA -> CoA + 1,4-Dihydroxy-2-naphthoate  (cytosol)
   Genes: WP_093939908.1

39. Gamma-glutamylcysteine synthetase (GLUCYS), EC 6.3.2.2
   ATP + L-Cysteine + L-Glutamate -> ADP + Gamma-L-Glutamyl-L-cysteine + H+ + Phosphate  (cytosol)
   Genes: WP_093941245.1

40. Glutathione synthetase (GTHS), EC 6.3.2.3
   ATP + Gamma-L-Glutamyl-L-cysteine + Glycine -> ADP + Reduced glutathione + H+ + Phosphate  (cytosol)

41. Formaldehyde glutathione ligase (spontaneous) (FALGTHLs), EC 4.4.1.22
   Formaldehyde + Reduced glutathione <-> Hydroxymethylglutathione  (cytosol)
   Genes: none (spontaneous)

42. Formaldehyde dehydrogenase (FALDH2), EC 1.1.1, 1.1.1.284
   Hydroxymethylglutathione + NAD+ <-> S-Formylglutathione + H+ + NADH  (cytosol)
   Genes: WP_093941572.1

43. S-Formylglutathione hydralase (SFGTHi), EC 3.1.2.12
   S-Formylglutathione + H2O -> Formate + Reduced glutathione + H+  (cytosol)
   Genes: WP_093940288.1 or WP_093942284.1

44. Glutathione oxidoreductase (GTHOr), EC 1.8.1.7
   Oxidized glutathione + H+ + NADPH <-> 2 Reduced glutathione + NADP+  (cytosol)
   Genes: WP_093940866.1

45. Glutamyl-tRNA synthetase (GLUTRS), EC 6.1.1.24
   ATP + L-Glutamate + TRNA (Glu) -> AMP + L-Glutamyl-tRNA(Glu) + Diphosphate  (cytosol)

46. Glutamyl-tRNA reductase (GLUTRR), EC 1.2.1.70
   L-Glutamyl-tRNA(Glu) + H+ + NADPH -> L-Glutamate 1-semialdehyde + NADP+ + TRNA (Glu)  (cytosol)
   Genes: WP_093939881.1

47. Glutamate-1-semialdehyde aminotransferase (G1SAT), EC 5.4.3.8
   L-Glutamate 1-semialdehyde <-> 5-Amino-4-oxopentanoate  (cytosol)
   Genes: WP_093939890.1 or WP_093940364.1 or WP_093943769.1

48. Porphobilinogen synthase (PPBNGS), EC 4.2.1.24
   2 5-Amino-4-oxopentanoate -> H+ + 2 H2O + Porphobilinogen  (cytosol)
   Genes: WP_093939884.1

49. Hydroxymethylbilane synthase (HMBS), EC 4.3.1.8
   H2O + 4 Porphobilinogen -> Hydroxymethylbilane + 4 Ammonium  (cytosol)
   Genes: WP_093939882.1

50. Uroporphyrinogen-III synthase (UPP3S), EC 4.2.1.75
   Hydroxymethylbilane -> H2O + Uroporphyrinogen III  (cytosol)
   Genes: WP_093939883.1 or WP_093940905.1

51. Uroporphyrinogen methyltransferase (UPP3MT), EC 2.1.1.107
   2 S-Adenosyl-L-methionine + Uroporphyrinogen III -> 2 S-Adenosyl-L-homocysteine + Dihydrosirohydrochlorin + H+  (cytosol)
   Genes: WP_093940878.1

52. Sirohydrochlorin dehydrogenase (NAD) (SHCHD2), EC 1.3.1.76
   Dihydrosirohydrochlorin + NAD+ -> H+ + NADH + Sirohydrochlorin  (cytosol)
   Genes: WP_093940878.1

53. Sirohydrochlorin ferrochelatase (SHCHF), EC 4.99.1.4
   Fe2+ + Sirohydrochlorin -> 3 H+ + Siroheme  (cytosol)
   Genes: WP_093940878.1

54. SHCHD3
   Dihydrosirohydrochlorin + NAD+ -> H+ + NADH + Sirohydrochlorin 2  (cytosol)
   Genes: WP_093940878.1

55. Uroporphyrinogen decarboxylase (uroporphyrinogen III) (UPPDC1), EC 4.1.1.37
   4 H+ + Uroporphyrinogen III -> 4 CO2 + Coproporphyrinogen III  (cytosol)
   Genes: WP_093944679.1

56. Coproporphyrinogen oxidase (O2 required) (CPPPGO), EC 1.3.3.3
   Coproporphyrinogen III + 2 H+ + O2 -> 2 CO2 + 2 H2O + Protoporphyrinogen IX  (cytosol)
   Genes: WP_093943144.1

57. Protoporphyrinogen oxidase (aerobic) (PPPGO), EC 1.3.3.4
   1.5 O2 + Protoporphyrinogen IX -> 3 H2O + Protoporphyrin  (cytosol)
   Genes: WP_093940582.1 or WP_093942996.1

58. Ferrochelatase (FCLT), EC 4.99.1.1
   Fe2+ + Protoporphyrin -> 2 H+ + Protoheme  (cytosol)
   Genes: WP_093944352.1

59. O-Phospho-4-hydroxy-L-threonine:2-oxoglutarate aminotransferase (OHPBAT), EC 2.6.1.52
   L-Glutamate + 2-Oxo-3-hydroxy-4-phosphobutanoate <-> 2-Oxoglutarate + O-Phospho-4-hydroxy-L-threonine  (cytosol)
   Genes: WP_093943698.1

60. 4-Hydroxy-L-threonine synthase (4HTHRS), EC 4.2.3.1
   H2O + O-Phospho-4-hydroxy-L-threonine -> 4-Hydroxy-L-threonine + Phosphate  (cytosol)
   Genes: WP_093944226.1

61. 4-Hydroxy-L-threonine kinase (4HTHRK), EC 2.7.1
   4-Hydroxy-L-threonine + ATP -> ADP + H+ + O-Phospho-4-hydroxy-L-threonine  (cytosol)

62. 5-amino-6-(5-phosphoribosylamino)uracil reductase (APRAUR), EC 1.1.1.193
   5-Amino-6-(5'-phosphoribosylamino)uracil + H+ + NADPH -> 5-Amino-6-(5'-phosphoribitylamino)uracil + NADP+  (cytosol)
   Genes: WP_093944677.1

63. Pyrimidine phosphatase (PMDPHT), EC 3.1.3.-
   5-Amino-6-(5'-phosphoribitylamino)uracil + H2O -> 4-(1-D-Ribitylamino)-5-aminouracil + Phosphate  (cytosol)

64. Riboflavin synthase (RBFSa), EC 2.5.1.78
   4-(1-D-Ribitylamino)-5-aminouracil + 3,4-dihydroxy-2-butanone 4-phosphate -> 6,7-Dimethyl-8-(1-D-ribityl)lumazine + 2 H2O + Phosphate  (cytosol)
   Genes: WP_093941376.1 and WP_093941378.1

65. Riboflavin synthase (RBFSb), EC 2.5.1.9
   2 6,7-Dimethyl-8-(1-D-ribityl)lumazine -> 4-(1-D-Ribitylamino)-5-aminouracil + Riboflavin  (cytosol)
   Genes: WP_093941376.1 and WP_093941378.1

66. Riboflavin kinase (RBFK), EC 2.7.1.26
   ATP + Riboflavin -> ADP + FMN + H+  (cytosol)
   Genes: WP_093944295.1 or WP_093944428.1

67. FMN adenylyltransferase (FMNAT), EC 2.7.7.2
   ATP + FMN + H+ -> FAD + Diphosphate  (cytosol)
   Genes: WP_093944295.1

68. FMN reductase (FMNRx), EC 1.5.1.42
   FMN + H+ + NADH -> Reduced FMN + NAD+  (cytosol)
   Genes: WP_093942079.1 or WP_093942113.1 or WP_093942254.1

69. FMN reductase (FMNRx2), EC 1.5.1.39
   FMN + H+ + NADPH -> Reduced FMN + NADP+  (cytosol)
   Genes: WP_093942079.1 or WP_093942254.1

70. Aspartate 1-decarboxylase (ASP1DC), EC 4.1.1.15
   L-Aspartate + H+ -> Beta-Alanine + CO2  (cytosol)
   Genes: WP_093939775.1 or WP_093941338.1

71. Pantothenate synthase (PANTS), EC 6.3.2.1
   Beta-Alanine + ATP + (R)-Pantoate -> AMP + H+ + (R)-Pantothenate + Diphosphate  (cytosol)
   Genes: WP_093939774.1

72. Pantothenate kinase (PNTK), EC 2.7.1.33
   ATP + (R)-Pantothenate -> D-4'-Phosphopantothenate + ADP + H+  (cytosol)
   Genes: WP_093939776.1 or WP_093943997.1

73. Phosphopantothenate-cysteine ligase (PPNCL2), EC 6.3.2.5
   D-4'-Phosphopantothenate + CTP + L-Cysteine -> N-((R)-4-Phosphopantothenoyl)-L-cysteine + CMP + H+ + Diphosphate  (cytosol)
   Genes: WP_093941366.1 or WP_093944210.1

74. Phosphopantothenoylcysteine decarboxylase (PPCDC), EC 4.1.1.36
   N-((R)-4-Phosphopantothenoyl)-L-cysteine + H+ -> CO2 + Pantetheine 4'-phosphate  (cytosol)
   Genes: WP_093941366.1 or WP_093944210.1

75. Pantetheine-phosphate adenylyltransferase (PTPATi), EC 2.7.7.3
   ATP + H+ + Pantetheine 4'-phosphate -> Dephospho-CoA + Diphosphate  (cytosol)
   Genes: WP_093943295.1

76. Dephospho-CoA kinase (DPCOAK), EC 2.7.1.24
   ATP + Dephospho-CoA -> ADP + CoA + H+  (cytosol)
   Genes: WP_093944326.1

77. L-aspartate oxidase (ASPO5), EC 1.5.99
   L-Aspartate + Fumarate -> H+ + Iminoaspartate + Succinate  (cytosol)
   Genes: WP_093940978.1

78. Quinolinate synthase (QULNS), EC 2.5.1.72
   Dihydroxyacetone phosphate + Iminoaspartate -> 2 H2O + Phosphate + Quinolinate  (cytosol)
   Genes: WP_093940977.1

79. Nicotinate-nucleotide diphosphorylase (carboxylating) (NNDPR), EC 2.4.2.19
   2 H+ + 5-Phospho-alpha-D-ribose 1-diphosphate + Quinolinate -> CO2 + Nicotinate D-ribonucleotide + Diphosphate  (cytosol)
   Genes: WP_093940979.1

80. Biotin synthase (ala-L producing) (BTS2)
   L-Cysteine + Dethiobiotin -> L-Alanine + Biotin + 2 H+  (cytosol)
   Genes: WP_093940975.1

81. Biotin synthase (BTS3r), EC 2.8.1.6
   Dethiobiotin + 2 Sulfur <-> Biotin + Hydrogen sulfide  (cytosol)
   Genes: WP_093940975.1

82. 3,4-Dihydroxy-2-butanone-4-phosphate synthase (DB4PS), EC 4.1.99.12
   D-Ribulose 5-phosphate -> 3,4-dihydroxy-2-butanone 4-phosphate + Formate + H+  (cytosol)

83. Erythrose 4-phosphate dehydrogenase (E4PD), EC 1.2.1.72
   D-Erythrose 4-phosphate + H2O + NAD+ <-> 4-Phospho-D-erythronate + 2 H+ + NADH  (cytosol)

84. Erythronate 4-phosphate (4per) dehydrogenase (PERD), EC 1.1.1.290
   4-Phospho-D-erythronate + NAD+ <-> H+ + NADH + 2-Oxo-3-hydroxy-4-phosphobutanoate  (cytosol)

85. GDP diphosphokinase (GDPDPK), EC 2.7.6.5
   ATP + GDP -> AMP + H+ + Guanosine 3',5'-bis(diphosphate)  (cytosol)

86. Guanosine-3',5'-bis(diphosphate) 3'-diphosphatase (PPGPPDP), EC 3.1.7.2
   H2O + Guanosine 3',5'-bis(diphosphate) -> GDP + Diphosphate  (cytosol)
   Genes: WP_093940080.1

87. Glutathione hydralase (periplasmic) (GTHRDHpp), EC 3.4.19, 3.4.19.13
   Reduced glutathione + H2O -> Cys-Gly + L-Glutamate  (periplasm)
   Genes: WP_093943078.1

88. GTP cyclohydrolase I (GTPCI), EC 3.5.4.16
   GTP + H2O -> 2-Amino-4-hydroxy-6-(erythro-1,2,3-trihydroxypropyl)dihydropteridine triphosphate + Formate + H+  (cytosol)
   Genes: WP_093944054.1

89. Dihydroneopterin triphosphate pyrophosphatase (DNTPPA), EC 3.6.1.67
   2-Amino-4-hydroxy-6-(erythro-1,2,3-trihydroxypropyl)dihydropteridine triphosphate + H2O -> Dihydroneopterin monophosphate + H+ + Diphosphate  (cytosol)
   Genes: WP_093940531.1 or WP_093941096.1 or WP_093943161.1 or WP_093944478.1

90. Dihydroneopterin monophosphate dephosphorylase (DNMPPA), EC 3.6.1.-
   Dihydroneopterin monophosphate + H2O -> Dihydroneopterin + Phosphate  (cytosol)
   Genes: WP_093941096.1 or WP_093941216.1 or WP_093943191.1 or WP_093944478.1

91. Dihydroneopterin aldolase reversible (DHNPA2r), EC 4.1.2.25
   Dihydroneopterin <-> 6-hydroxymethyl dihydropterin + Glycolaldehyde  (cytosol)
   Genes: WP_093939768.1

92. 6-hydroxymethyl-dihydropterin pyrophosphokinase (HPPK2), EC 2.7.6.3
   6-hydroxymethyl dihydropterin + ATP -> 6-hydroxymethyl-dihydropterin pyrophosphate + AMP + H+  (cytosol)

93. GTP diphosphokinase (GTPDPK), EC 2.7.6.5
   ATP + GTP -> AMP + Guanosine 3'-diphosphate 5'-triphosphate + H+  (cytosol)
   Genes: WP_093941192.1 or WP_093944647.1

94. Guanosine 3'-diphosphate 5'-triphosphate 3'-diphosphatase (GDPTPDP), EC 3.1.7.2
   Guanosine 3'-diphosphate 5'-triphosphate + H2O -> GTP + Diphosphate  (cytosol)
   Genes: WP_093940080.1

95. Hydroxymethylpyrimidine kinase (ATP) (HMPK1), EC 2.7.1.49
   4-Amino-5-hydroxymethyl-2-methylpyrimidine + ATP -> 4-Amino-2-methyl-5-phosphomethylpyrimidine + ADP + H+  (cytosol)
   Genes: WP_093944068.1

96. Phosphomethylpyrimidine kinase (PMPK), EC 2.7.4.7
   4-Amino-2-methyl-5-phosphomethylpyrimidine + ATP -> 2-Methyl-4-amino-5-hydroxymethylpyrimidine diphosphate + ADP  (cytosol)
   Genes: WP_093944068.1

97. Isochorismate synthase (ICHORS), EC 5.4.4.2
   Chorismate <-> Isochorismate  (cytosol)
   Genes: WP_093939910.1

98. Isochorismatase (ICHORT), EC 3.3.2.1
   H2O + Isochorismate -> 2,3-Dihydro-2,3-dihydroxybenzoate + Pyruvate  (cytosol)
   Genes: WP_093940281.1

99. 2,3-dihydro-2,3-dihydroxybenzoate dehydrogenase (DHBD), EC 1.3.1.28
   2,3-Dihydro-2,3-dihydroxybenzoate + NAD+ <-> 2,3-Dihydroxybenzoate + H+ + NADH  (cytosol)
   Genes: WP_093941705.1 or WP_093941877.1 or WP_093943940.1

100. 2,3-dihydroxybenzoate adenylate synthase (DHBS), EC 2.7.7.58
   2,3-Dihydroxybenzoate + ATP + H+ -> (2,3-Dihydroxybenzoyl)adenylate + Diphosphate  (cytosol)

101. Enterochelin synthase (ENTCS)
   3 (2,3-Dihydroxybenzoyl)adenylate + 3 L-seryl-AMP -> 6 AMP + Enterochelin + 9 H+  (cytosol)
   Genes: WP_093943418.1

102. Lipoyl(octanoyl) transferase (LIPOCT)
   H+ + Octanoyl-ACP (n-C8:0ACP) -> Acyl carrier protein + Octanoate (protein bound)  (cytosol)
   Genes: WP_093944728.1

103. Lipoate synthase (LIPOS)
   [4Fe-4S] iron-sulfur cluster + 2 S-Adenosyl-L-methionine + H+ + NAD+ + Octanoate (protein bound) -> [2Fe-2S] iron-sulfur cluster + 2 5'-Deoxyadenosine + 2 Fe2+ + Lipoate (protein bound) + 2 L-Methionine + NADH  (cytosol)
   Genes: WP_093943225.1

104. Biotin synthase (BTS5)
   [2Fe-2S] iron-sulfur cluster + S-Adenosyl-L-methionine + Dethiobiotin -> [2Fe-1S] desulfurated iron-sulfur cluster + Biotin + 5'-Deoxyadenosine + H+ + L-Methionine  (cytosol)

105. ISC [2Fe-2S] regeneration (I2FE2SR)
   [2Fe-1S] desulfurated iron-sulfur cluster + IscS with bound sulfur + IscU scaffold protein -> 4 H+ + IscS sulfur acceptor protein + IscU with bound [2Fe-2S] cluster  (cytosol)
   Genes: WP_093940506.1 and WP_093941409.1

106. ISC Cysteine desulfuration (ICYSDS)
   L-Cysteine + IscS sulfur acceptor protein -> L-Alanine + IscS with bound sulfur  (cytosol)
   Genes: WP_093940506.1

107. ISC [2Fe-2S] Synthesis II (I2FE2SS2)
   FADH2 + 2 Fe2+ + 2 IscS with bound sulfur + IscU with bound [2Fe-2S] cluster -> FAD + 6 H+ + 2 IscS sulfur acceptor protein + IscU with two bound [2Fe-2S] clusters  (cytosol)
   Genes: WP_093940506.1 and WP_093941409.1

108. ISC [4Fe-4S] Reduction (I4FE4SR)
   FADH2 + 2 H+ + IscU with two bound [2Fe-2S] clusters -> FAD + IscU with bound [4Fe-4S] cluster  (cytosol)
   Genes: WP_093940506.1 and WP_093941409.1

109. ISC [4Fe-4S] Transfer (I4FE4ST)
   4 H+ + IscU with bound [4Fe-4S] cluster -> [4Fe-4S] iron-sulfur cluster + IscU scaffold protein  (cytosol)
   Genes: WP_093940506.1 and WP_093941409.1

110. 5'-deoxyadenosine nuclosidase (5DOAN)
   5'-Deoxyadenosine + H2O -> 5'-deoxyribose + Adenine  (cytosol)

111. 3-methyl-2-oxobutanoate hydroxymethyltransferase (MOHMT), EC 2.1.2.11
   3-Methyl-2-oxobutanoate + H2O + 5,10-Methylenetetrahydrofolate -> 2-Dehydropantoate + 5,6,7,8-Tetrahydrofolate  (cytosol)
   Genes: WP_093943235.1

112. 2-dehydropantoate 2-reductase (DPR), EC 1.1.1.169
   2-Dehydropantoate + H+ + NADPH -> NADP+ + (R)-Pantoate  (cytosol)
   Genes: WP_093940636.1

113. NAD diphosphatase (NADDP), EC 3.6.1.9
   H2O + NAD+ -> AMP + 2 H+ + NMN  (cytosol)
   Genes: WP_093944166.1

114. Nicotinamide-nucleotide adenylyltransferase (NMNAT), EC 2.7.7.18
   ATP + H+ + NMN -> NAD+ + Diphosphate  (cytosol)
   Genes: WP_093944238.1

115. NAD kinase (NADK), EC 2.7.1.23
   ATP + NAD+ -> ADP + H+ + NADP+  (cytosol)
   Genes: WP_093942573.1

116. NAD nucleosidase (NADN), EC 3.5.1.-
   H2O + NAD+ -> ADPribose + H+ + Nicotinamide  (cytosol)

117. Nicotinamidase (NNAM), EC 3.5.1.19
   H2O + Nicotinamide -> Nicotinate + Ammonium  (cytosol)
   Genes: WP_093940281.1 or WP_093941318.1 or WP_093944196.1

118. NAD synthase (nh3) (NADS1), EC 6.3.1.5
   ATP + Deamino-NAD+ + Ammonium -> AMP + H+ + NAD+ + Diphosphate  (cytosol)
   Genes: WP_093943233.1

119. Nmn hydrolysis (NMNR), EC 3.1.3.5
   H2O + NMN -> Phosphate + N Ribosylnicotinamide C11H15N2O5  (extracellular space)
   Genes: WP_093942681.1

120. (L-seryl)adenylate synthase (SERASr)
   ATP + H+ + L-Serine <-> Diphosphate + L-seryl-AMP  (cytosol)
   Genes: WP_093940514.1